LOC120100784
Organism: Rattus norvegicus (translated from human by orthology)
Evidence: text mining, prediction, high-throughput screens or automatic expansion of pathway diagrams; not curated as such by hand
Identifier: A0A8I6A4I2

Text-mined or predicted regulation:
- Transcription factors without a cited paper, each regulates transcription of LOC120100784: A0A8I5ZMQ8 [ARACNe-GTEx, HOCOMOCO, JASPAR, PAZAR, DoRothEA confidence B]; E2f4, Egr1, Esr1, Fos, Foxa1, Gata3, Hnf4a, Runx1 [PAZAR, DoRothEA confidence D]; Smad4 [ARACNe-GTEx, ReMap, DoRothEA confidence C]; Tfap2c [HOCOMOCO, JASPAR, PAZAR, DoRothEA confidence C]; Zeb1 [ENCODE-proximal]